FAT4
Organism: Sus scrofa

Ligands in cell-cell communication lists:
1. DCHS1: listed by ConnectomeDB2025; inferred from the human pair; PMID 28826487